Glycerolipid metabolism - Pseudomonas sediminis
KEGG pathway psej00561
Organism: Pseudomonas sediminis (Prokaryotes > Bacteria > other Gammaproteobacteria > Pseudomonas)
Genes are placed on KEGG's reference pathway by orthology. The organism may not use every step.
Class: Metabolism > Lipid metabolism

[Acylglycerol degradation (module M00098, partly present)]
1. Triacylglycerol => 1,2-Diacyl-sn-glycerol. Triacylglycerol + H2O <=> 1,2-Diacyl-sn-glycerol + Fatty acid (R02250, EC 3.1.1.3). Catalysed by triacylglycerol lipase: HNQ25_12285, HNQ25_15515, HNQ25_23030.
2. 1,2-Diacyl-sn-glycerol => 1-Acylglycerol. 1,2-Diacyl-sn-glycerol + H2O <=> 1-Acylglycerol + Fatty acid (R02687, EC 3.1.1.3). Catalysed by triacylglycerol lipase: HNQ25_12285, HNQ25_15515, HNQ25_23030.
3. 1-Acylglycerol => Glycerol. Reaction R01351. No gene is listed for this step.

[Further reactions]
- sn-Glycerol 3-phosphate => 1-Acyl-sn-glycerol 3-phosphate. sn-Glycerol 3-phosphate + Acyl-CoA <=> 1-Acyl-sn-glycerol 3-phosphate + CoA (R00851, EC 2.3.1.15). Catalysed by glycerol-3-phosphate O-acyltransferase: plsB (HNQ25_09310).
- 1-Acyl-sn-glycerol 3-phosphate => Phosphatidate. Phosphatidate + CoA <=> 1-Acyl-sn-glycerol 3-phosphate + Acyl-CoA (R02241, EC 2.3.1.51). Catalysed by 1-acyl-sn-glycerol-3-phosphate acyltransferase: HNQ25_01320, HNQ25_14070.
- Glycerol => sn-Glycerol 3-phosphate. ATP + Glycerol <=> ADP + sn-Glycerol 3-phosphate (R00847, EC 2.7.1.30). Catalysed by glycerol kinase: glpK (HNQ25_07915).
- Acyl phosphate + sn-Glycerol 3-phosphate => 1-Acyl-sn-glycerol 3-phosphate. Acyl phosphate + sn-Glycerol 3-phosphate <=> 1-Acyl-sn-glycerol 3-phosphate + Orthophosphate (R12241, EC 2.3.1.275). Catalysed by acyl phosphate:glycerol-3-phosphate acyltransferase: plsY (HNQ25_04525).
- 1,2-Diacyl-sn-glycerol => Phosphatidate. ATP + 1,2-Diacyl-sn-glycerol <=> ADP + Phosphatidate (R02240, EC 2.7.1.107). Catalysed by diacylglycerol kinase (ATP): HNQ25_13900, HNQ25_18065.
- 1,2-Diacyl-sn-glycerol => 1,2-Diacyl-3-alpha-D-glucosyl-sn-glycerol. UDP-glucose + 1,2-Diacyl-sn-glycerol <=> UDP + 1,2-Diacyl-3-alpha-D-glucosyl-sn-glycerol (R10850, EC 2.4.1.337). Catalysed by 1,2-diacylglycerol 3-alpha-glucosyltransferase/glucuronosyltransferase: HNQ25_15165.
- D-Glyceraldehyde <=> D-Glycerate. D-Glyceraldehyde + NAD+ + H2O <=> D-Glycerate + NADH + H+ (R01752, EC 1.2.1.3). Catalysed by aldehyde dehydrogenase (NAD+): HNQ25_03085, HNQ25_11290.
- D-Glycerate => 2-Phospho-D-glycerate. D-Glycerate + ATP <=> 2-Phospho-D-glycerate + ADP (R08572, EC 2.7.1.165). Catalysed by glycerate 2-kinase: HNQ25_17255; glycerate 2-kinase: HNQ25_10770.
- Acyl-[acyl-carrier protein] => Acyl phosphate. Acyl-[acyl-carrier protein] + Orthophosphate <=> Acyl phosphate + Acyl-carrier protein (R12240, EC 2.3.1.274). Catalysed by phosphate acyltransferase: plsX (HNQ25_16305).
